Organism: Borrelia recurrentis A1. Proteins placed by automatic annotation (unreviewed entries).

Sub-pathway: (S)-3-hydroxy-3-methylglutaryl-CoA from (R)-mevalonate
Step 1 of 1: hydroxymethylglutaryl-CoA reductase (EC 1.1.1.88). Genes: mvaA (BRE_691, B5RQ27)
  (R)-mevalonate + 2 NAD(+) + CoA = (3S)-3-hydroxy-3-methylglutaryl-CoA + 2 NADH + 2 H(+) [RHEA:14833]

Pathway: (R)-mevalonate degradation (metabolic intermediate metabolism) in Borrelia recurrentis A1.
